Lipoprotein biosynthesis (diacylglyceryl transfer) in Aurantiacibacter spongiae

Class: Protein modification. Proteins placed by automatic annotation (unreviewed entries).

Member: phosphatidylglycerol--prolipoprotein diacylglyceryl transferase (EC 2.5.1.145). Genes: lgt (EG799_08150, A0A3N5CTG2)
  L-cysteinyl-[prolipoprotein] + a 1,2-diacyl-sn-glycero-3-phospho-(1'-sn-glycerol) = an S-1,2-diacyl-sn-glyceryl-L-cysteinyl-[prolipoprotein] + sn-glycerol 1-phosphate + H(+) [RHEA:56712]
